Organism: Sphingomonas populi. Proteins placed by automatic annotation (unreviewed entries).

Other members. Genes: efp (EWE75_08450, A0A4Q6Y4U4)

Pathway: polypeptide chain elongation (protein biosynthesis) in Sphingomonas populi.
